Regulon: OB03G11530 targets
Species: Oryza brachyantha
Database: PlantRegMap
Method: promoter scan with the factor's binding motif, no further support

Genes with the motif in their promoter (236):
EPlOBRG00000000119, EPlOBRG00000000324, EPlOBRG00000000442, EPlOBRG00000000515, EPlOBRG00000000562, EPlOBRG00000000760, EPlOBRG00000000807, EPlOBRG00000001116, EPlOBRG00000001223, EPlOBRG00000001519, EPlOBRG00000001701, EPlOBRG00000001820, EPlOBRG00000001956, EPlOBRG00000001983, OB0037G10430, OB0037G10460, OB0037G10500, OB0043G10090, OB0046G10010, OB0071G10050, OB0080G10010, OB0083G10040, OB0091G10030, OB0093G10030, OB0167G10020,
OB01G12310, OB01G13520, OB01G17140, OB01G17710, OB01G17940, OB01G19050, OB01G20870, OB01G21110, OB01G21840, OB01G23960, OB01G25540, OB01G26360, OB01G27070, OB01G28230, OB01G28490, OB01G29060, OB01G29280, OB01G30680, OB01G31610, OB01G32720, OB01G35170, OB01G35950, OB01G36320, OB01G38220, OB01G38970,
OB01G38990, OB01G39840, OB01G40210, OB01G43500, OB01G45280, OB01G47170, OB01G50140, OB01G53080, OB01G53090, OB01G54670, OB02G11170, OB02G13300, OB02G17710, OB02G18890, OB02G22710, OB02G25820, OB02G26140, OB02G28150, OB02G28850, OB02G31890, OB02G38870, OB02G40410, OB02G41800, OB03G12350, OB03G20000,
OB03G21640, OB03G21920, OB03G27570, OB03G27580, OB03G28080, OB03G29320, OB03G30420, OB03G30840, OB03G33910, OB03G35100, OB03G36890, OB03G37550, OB03G37670, OB03G38240, OB03G42950, OB03G47570, OB04G10740, OB04G11260, OB04G11400, OB04G12330, OB04G12770, OB04G12960, OB04G15100, OB04G15170, OB04G19120,
OB04G21600, OB04G23550, OB04G32030, OB04G34100, OB04G34570, OB04G36930, OB04G37350, OB04G37570, OB05G11770, OB05G17950, OB05G17980, OB05G18880, OB05G21000, OB05G21320, OB05G24010, OB05G25820, OB05G27110, OB05G27280, OB05G27670, OB05G32600, OB05G33470, OB05G33820, OB05G33840, OB05G34460, OB06G11630,
OB06G12600, OB06G12800, OB06G12880, OB06G14970, OB06G15550, OB06G15730, OB06G16150, OB06G16520, OB06G21340, OB06G23500, OB06G23510, OB06G23620, OB06G27160, OB06G27350, OB06G27940, OB06G29090, OB06G29770, OB06G29950, OB06G30300, OB06G30890, OB06G30990, OB06G31270, OB06G31330, OB06G31870, OB06G33230,
OB06G35200, OB07G10450, OB07G11950, OB07G11960, OB07G13940, OB07G18390, OB07G22840, OB07G24010, OB07G25110, OB07G26970, OB07G27090, OB07G27100, OB07G27130, OB07G31270, OB07G31800, OB07G32570, OB08G10660, OB08G12960, OB08G20460, OB08G21230, OB08G23290, OB08G27530, OB08G28160, OB09G10850, OB09G12530,
OB09G12620, OB09G13090, OB09G13300, OB09G13690, OB09G14740, OB09G18650, OB09G19450, OB09G20850, OB09G21840, OB09G24120, OB09G25040, OB09G25100, OB09G25240, OB10G10170, OB10G11060, OB10G11190, OB10G11460, OB10G11800, OB10G11840, OB10G12240, OB10G12260, OB10G13270, OB10G13920, OB10G14250, OB10G14800,
OB10G15110, OB10G15870, OB10G17130, OB10G18460, OB10G19040, OB10G21200, OB10G21390, OB10G22780, OB10G24260, OB10G26570, OB11G10310, OB11G11810, OB11G12720, OB11G13230, OB11G16180, OB11G17430, OB11G18700, OB11G20210, OB11G20390, OB11G22690, OB11G26390, OB11G27380, OB12G13820, OB12G16280, OB12G17590,
OB12G18770, OB12G18850, OB12G18970, OB12G19820, OB12G20120, OB12G21780, OB12G22340, OB12G23790, OB12G24270, OB12G24390, OB12G26090
